A KEGG organism pathway
Organism: Anas platyrhynchos (mallard) (Eukaryotes > Animals > Birds > Anseriformes)
Projected from a reference pathway through KEGG orthologs, so not all of it need apply to this organism.

## Reactions
- L-Cysteine => 3-Sulfino-L-alanine. L-Cysteine + Oxygen <=> 3-Sulfino-L-alanine (R00893, EC 1.13.11.20). Catalysed by cysteine dioxygenase: CDO1 (101795836).
- L-Cysteate => Taurine. L-Cysteate <=> Taurine + CO2 (R01682, EC 4.1.1.15, 4.1.1.29). Catalysed by glutamate decarboxylase: GAD1 (101793835), GAD2 (101793517); sulfinoalanine decarboxylase / aspartate 1-decarboxylase: GADL1 (101798008).
- Taurine => 5-L-Glutamyl-taurine. (5-L-Glutamyl)-peptide + Taurine <=> Peptide + 5-L-Glutamyl-taurine (R01687, EC 2.3.2.2). Catalysed by gamma-glutamyltranspeptidase / glutathione hydrolase: GGT7 (101791042); gamma-glutamyltranspeptidase / glutathione hydrolase / leukotriene-C4 hydrolase: GGT5 (101799004), GGT1 (101799199).
- Taurine => Taurocholate. Choloyl-CoA + Taurine <=> CoA + Taurocholate (R03720, EC 2.3.1.65). Catalysed by bile acid-CoA:amino acid N-acyltransferase: 101797844.
- 3-Sulfino-L-alanine => Hypotaurine. 3-Sulfino-L-alanine <=> Hypotaurine + CO2 (R02466, EC 4.1.1.15, 4.1.1.29). Catalysed by glutamate decarboxylase: GAD1, GAD2; sulfinoalanine decarboxylase / aspartate 1-decarboxylase: GADL1.
- Hypotaurine => Taurine. Hypotaurine + NADPH + H+ + Oxygen <=> Taurine + NADP+ + H2O (R12959, EC 1.8.1.-). Catalysed by dimethylaniline monooxygenase (N-oxide forming) / hypotaurine monooxygenase: 101799765, 101800205, 101804116, 101791690.
- Cysteamine => Hypotaurine. Cysteamine + Oxygen <=> Hypotaurine (R02467, EC 1.13.11.19). Catalysed by cysteamine dioxygenase: ADO (113844390).

This pathway is Taurine and hypotaurine metabolism - Anas platyrhynchos (mallard).
KEGG pathway apla00430
Class: Metabolism > Metabolism of other amino acids
